Protoporphyrin-IX biosynthesis in Varroa destructor

Class: Porphyrin-containing compound metabolism. Proteins placed by automatic annotation (unreviewed entries).

Sub-pathway: 5-aminolevulinate from glycine
Step 1 of 1: 5-aminolevulinate synthase (EC 2.3.1.37). Genes: LOC111251695 (A0A7M7KDM9)
  succinyl-CoA + glycine + H(+) = 5-aminolevulinate + CO2 + CoA [RHEA:12921]

Sub-pathway: coproporphyrinogen-III from 5-aminolevulinate
Step 1 of 4: porphobilinogen synthase (EC 4.2.1.24). Genes: LOC111251403 (A0A7M7K9X5)
  2 5-aminolevulinate = porphobilinogen + 2 H2O + H(+) [RHEA:24064]
Step 3 of 4: uroporphyrinogen-III synthase (EC 4.2.1.75). Genes: LOC111251336 (A0A7M7K9J8)
  hydroxymethylbilane = uroporphyrinogen III + H2O [RHEA:18965]
Step 4 of 4: uroporphyrinogen decarboxylase (EC 4.1.1.37). Genes: LOC111248325 (A0A7M7JRQ9)
  uroporphyrinogen III + 4 H(+) = coproporphyrinogen III + 4 CO2 [RHEA:19865]

Sub-pathway: protoporphyrin-IX from protoporphyrinogen-IX
Step 1 of 1: protoporphyrinogen oxidase (EC 1.3.3.4). Genes: LOC111247726 (A0A7M7JNC1)
  protoporphyrinogen IX + 3 O2 = protoporphyrin IX + 3 H2O2 [RHEA:25576]

Not placed at a step:
Other members. Genes: LOC111243923 (A0A7M7J2F6), LOC111252290 (A0A7M7KEK3)
